Organism: Burkholderia thailandensis E264. Proteins placed by automatic annotation (unreviewed entries).

Sub-pathway: dimethylallyl diphosphate from (2E)-4-hydroxy-3-methylbutenyl diphosphate
Step 1 of 1: 4-hydroxy-3-methylbut-2-enyl diphosphate reductase (EC 1.17.7.4). Genes: ispH-1 (BTH_I0783, Q2T0G0), ispH-2 (BTH_II2243, Q2T318)
  dimethylallyl diphosphate + 2 oxidized [2Fe-2S]-[ferredoxin] + H2O = (2E)-4-hydroxy-3-methylbut-2-enyl diphosphate + 2 reduced [2Fe-2S]-[ferredoxin] + 2 H(+) [RHEA:24825]
  isopentenyl diphosphate + 2 oxidized [2Fe-2S]-[ferredoxin] + H2O = (2E)-4-hydroxy-3-methylbut-2-enyl diphosphate + 2 reduced [2Fe-2S]-[ferredoxin] + 2 H(+) [RHEA:24488]

Pathway: dimethylallyl diphosphate biosynthesis (isoprenoid biosynthesis) in Burkholderia thailandensis E264.
